# Atrazine degradation - Pseudomonas nitroreducens
KEGG pathway pnt00791
Organism: Pseudomonas nitroreducens (Prokaryotes > Bacteria > other Gammaproteobacteria > Pseudomonas)
The steps and any description are KEGG's general ones. This genome's genes are matched to them by orthology.
Class: Metabolism > Xenobiotics biodegradation and metabolism

Reactions:
Urea => CO2. Urea + H2O <=> CO2 + 2 Ammonia (R00131, EC 3.5.1.5). Catalysed by urease subunit alpha: ureC (G5B91_29085); urease subunit beta: G5B91_29080; urease subunit gamma: G5B91_29070.
Urea => Urea-1-carboxylate. ATP + Urea + HCO3- <=> ADP + Orthophosphate + Urea-1-carboxylate (R00774, EC 6.3.4.6). Catalysed by urea/guanidine carboxylase: G5B91_07565.
Urea-1-carboxylate => CO2. Urea-1-carboxylate + H2O <=> 2 CO2 + 2 Ammonia (R00005, EC 3.5.1.54). Catalysed by allophanate hydrolase: atzF (G5B91_07560).
Urea => HCO3-. Urea + 2 H2O <=> HCO3- + 2 Ammonia (R13420, EC 3.5.1.5). Catalysed by urease subunit alpha: ureC; urease subunit beta: G5B91_29080; urease subunit gamma: G5B91_29070.
Biuret => Urea-1-carboxylate. Biuret + H2O <=> Urea-1-carboxylate + Ammonia (R05563, EC 3.5.1.84). Catalysed by biuret amidohydrolase: G5B91_18550.
ATP + Guanidine + HCO3- <=> ADP + Orthophosphate + Carboxyguanidine (R13626, EC 6.3.4.26). Catalysed by urea/guanidine carboxylase: G5B91_07565.
Carboxyguanidine + H2O <=> Urea-1-carboxylate + Ammonia (R13628, EC 3.5.1.140). Catalysed by carboxyguanidine deiminase: G5B91_07575; carboxyguanidine deiminase: G5B91_07570.
